AMP biosynthesis via de novo pathway in Alistipes dispar

Class: Purine metabolism. Proteins placed by automatic annotation (unreviewed entries).

Sub-pathway: AMP from IMP
Step 1 of 2: adenylosuccinate synthase (EC 6.3.4.4). Genes: purA (A5CPEGH6_20050, A0A4Y1X224)
  IMP + L-aspartate + GTP = N(6)-(1,2-dicarboxyethyl)-AMP + GDP + phosphate + 2 H(+) [RHEA:15753]
Step 2 of 2: adenylosuccinate lyase (EC 4.3.2.2). Genes: A5CPEGH6_07840 (A0A4Y1X0V6)
  N(6)-(1,2-dicarboxyethyl)-AMP = fumarate + AMP [RHEA:16853]
  (2S)-2-[5-amino-1-(5-phospho-beta-D-ribosyl)imidazole-4-carboxamido]succinate = 5-amino-1-(5-phospho-beta-D-ribosyl)imidazole-4-carboxamide + fumarate [RHEA:23920]
